A KEGG organism pathway
Organism: Haemophilus parahaemolyticus (Prokaryotes > Bacteria > other Gammaproteobacteria > Haemophilus)
Projected from a reference pathway through KEGG orthologs, so not all of it need apply to this organism.

## Interactions and regulation (reference wiring, genes placed by orthology)
* Maltose activates malE.
* D-Galactose activates mglB.
* Dipeptide activates E5Q53_03485 [dppA].

## Genes
* malE (E5Q53_08380): maltose/maltodextrin ABC transporter substrate-binding protein MalE [K10108]
* mglB (E5Q53_03720): galactose/glucose ABC transporter substrate-binding protein MglB [K10540]
* E5Q53_03485: ABC transporter substrate-binding protein [K12368]

The pathway described above: Bacterial chemotaxis - Haemophilus parahaemolyticus
KEGG pathway hpaa02030
Class: Cellular Processes > Cell motility
